MapMan bin: RNA biosynthesis > DNA-dependent RNA polymerase (Pol) complexes > Pol I-V shared regulatory components > subunit 12
Species: Schrenkiella parvula
Database: MapMan bin assignment (PLAZA 5.0)
Identifier: 15.1.6.10
Parent bin: RNA biosynthesis > DNA-dependent RNA polymerase (Pol) complexes > Pol I-V shared regulatory components

Genes assigned to this bin (2):
- Sp1g40220
- Sp7g00900
